# Efferocytosis - Thiomicrospira sp. S5
KEGG pathway thio04148
Organism: Thiomicrospira sp. S5 (Prokaryotes > Bacteria > other Gammaproteobacteria > Thiomicrospira)
Derived from the reference map by orthology, which does not show that the pathway is active here.
Class: Cellular Processes > Transport and catabolism

Genes:
- AYJ59_11835: ornithine decarboxylase [K01581; EC 4.1.1.17]
- AYJ59_08290: ubiquinol-cytochrome c reductase iron-sulfur subunit [K00411; EC 7.1.1.8]
